MapMan bin: Cell cycle organisation > cytokinesis > preprophase microtubule organization > mitosis division plane protein (TAN1)
Species: Brassica rapa
Database: MapMan bin assignment (PLAZA 5.0)
Identifier: 13.4.1.3
Parent bin: Cell cycle organisation > cytokinesis > preprophase microtubule organization

Genes assigned to this bin (2):
- BraA05t23024Z
- BraSC132t45510Z
